# Vesicle trafficking > endocytic trafficking > ESCRT-mediated sorting > ESCRT-III complex > component VPS24

Organism: Micromonas commoda
Source: MapMan bin assignment (PLAZA 5.0)

Genes assigned to this bin (1):
- MCO12G091

Identifier: 22.4.1.3.4
Parent bin: Vesicle trafficking > endocytic trafficking > ESCRT-mediated sorting > ESCRT-III complex
